Valine, leucine and isoleucine degradation - Burkholderia lata
KEGG pathway bur00280
Organism: Burkholderia lata (Prokaryotes > Bacteria > Betaproteobacteria > Burkholderia)
Projected from a reference pathway through KEGG orthologs, so not all of it need apply to this organism.
Class: Metabolism > Amino acid metabolism

Leucine degradation, leucine => acetoacetate + acetyl-CoA (module M00036, complete in this genome)
1. L-Leucine <=> 4-Methyl-2-oxopentanoate. L-Leucine + 2-Oxoglutarate <=> 4-Methyl-2-oxopentanoate + L-Glutamate (R01090, EC 2.6.1.42). Catalysed by branched-chain amino acid aminotransferase: Bcep18194_A5962.
2. 4-Methyl-2-oxopentanoate + Enzyme N6-(lipoyl)lysine => [Dihydrolipoyllysine-residue (2-methylpropanoyl)transferase] S-(3-methylbutanoyl)dihydrolipoyllysine. 4-Methyl-2-oxopentanoate + Thiamin diphosphate <=> 3-Methyl-1-hydroxybutyl-ThPP + CO2 (R07601, EC 1.2.4.4). Catalysed by 2-oxoisovalerate dehydrogenase E1 component subunit alpha: Bcep18194_A4360; 2-oxoisovalerate dehydrogenase E1 component subunit beta: Bcep18194_A4361. Then: 3-Methyl-1-hydroxybutyl-ThPP + Enzyme N6-(lipoyl)lysine <=> [Dihydrolipoyllysine-residue (2-methylpropanoyl)transferase] S-(3-methylbutanoyl)dihydrolipoyllysine + Thiamin diphosphate (R07602, EC 1.2.4.4). Catalysed by 2-oxoisovalerate dehydrogenase E1 component subunit alpha: Bcep18194_A4360; 2-oxoisovalerate dehydrogenase E1 component subunit beta: Bcep18194_A4361.
3. [Dihydrolipoyllysine-residue (2-methylpropanoyl)transferase] S-(3-methylbutanoyl)dihydrolipoyllysine => 3-Methylbutanoyl-CoA + Enzyme N6-(dihydrolipoyl)lysine. 3-Methylbutanoyl-CoA + Enzyme N6-(dihydrolipoyl)lysine <=> CoA + [Dihydrolipoyllysine-residue (2-methylpropanoyl)transferase] S-(3-methylbutanoyl)dihydrolipoyllysine (R04097, EC 2.3.1.168). Catalysed by 2-oxoisovalerate dehydrogenase E2 component (dihydrolipoyl transacylase): Bcep18194_A4362.
4. Enzyme N6-(dihydrolipoyl)lysine => Enzyme N6-(lipoyl)lysine. Enzyme N6-(dihydrolipoyl)lysine + NAD+ <=> Enzyme N6-(lipoyl)lysine + NADH + H+ (R07618, EC 1.8.1.4). Catalysed by dihydrolipoyl dehydrogenase: Bcep18194_A5441, Bcep18194_A4651, Bcep18194_A4363.
5. From the product of step 3: 3-Methylbutanoyl-CoA => 3-Methylcrotonyl-CoA. 3-Methylbutanoyl-CoA + FAD <=> 3-Methylcrotonyl-CoA + FADH2 (R04095, EC 1.3.8.4, 1.3.8.7). Catalysed by acyl-CoA dehydrogenase: Bcep18194_C7425, Bcep18194_B3035, Bcep18194_B1805, Bcep18194_C7297, Bcep18194_A4816, Bcep18194_C7290, Bcep18194_C7184, Bcep18194_C6743, Bcep18194_C6744, Bcep18194_C7126, Bcep18194_B2643; isovaleryl-CoA dehydrogenase: Bcep18194_B0423.
6. 3-Methylcrotonyl-CoA => 3-Methylglutaconyl-CoA. ATP + 3-Methylcrotonyl-CoA + HCO3- <=> ADP + Orthophosphate + 3-Methylglutaconyl-CoA (R04138, EC 6.4.1.4). Catalysed by 3-methylcrotonyl-CoA carboxylase alpha subunit: Bcep18194_B0426; 3-methylcrotonyl-CoA carboxylase beta subunit: Bcep18194_B0424.
7. 3-Methylglutaconyl-CoA <=> (S)-3-Hydroxy-3-methylglutaryl-CoA. (S)-3-Hydroxy-3-methylglutaryl-CoA <=> 3-Methylglutaconyl-CoA + H2O (R02085, EC 4.2.1.18). Catalysed by methylglutaconyl-CoA hydratase: Bcep18194_B1319, Bcep18194_B0425.
8. (S)-3-Hydroxy-3-methylglutaryl-CoA => Acetoacetate. (S)-3-Hydroxy-3-methylglutaryl-CoA <=> Acetyl-CoA + Acetoacetate (R01360, EC 4.1.3.4). Catalysed by hydroxymethylglutaryl-CoA lyase: Bcep18194_C6961, Bcep18194_A6309, Bcep18194_A4853.

Further reactions
  3-Methyl-2-oxobutanoic acid + Thiamin diphosphate => 2-Methyl-1-hydroxypropyl-ThPP. 3-Methyl-2-oxobutanoic acid + Thiamin diphosphate <=> 2-Methyl-1-hydroxypropyl-ThPP + CO2 (R07599, EC 1.2.4.4). Catalysed by 2-oxoisovalerate dehydrogenase E1 component subunit alpha: Bcep18194_A4360; 2-oxoisovalerate dehydrogenase E1 component subunit beta: Bcep18194_A4361.
  2-Methyl-1-hydroxypropyl-ThPP + Enzyme N6-(lipoyl)lysine <=> [Dihydrolipoyllysine-residue (2-methylpropanoyl)transferase] S-(2-methylpropanoyl)dihydrolipoyllysine + Thiamin diphosphate (R07600, EC 1.2.4.4). Catalysed by 2-oxoisovalerate dehydrogenase E1 component subunit alpha: Bcep18194_A4360; 2-oxoisovalerate dehydrogenase E1 component subunit beta: Bcep18194_A4361.
  (S)-3-Methyl-2-oxopentanoic acid + Thiamin diphosphate => 2-Methyl-1-hydroxybutyl-ThPP. (S)-3-Methyl-2-oxopentanoic acid + Thiamin diphosphate <=> 2-Methyl-1-hydroxybutyl-ThPP + CO2 (R07603, EC 1.2.4.4). Catalysed by 2-oxoisovalerate dehydrogenase E1 component subunit alpha: Bcep18194_A4360; 2-oxoisovalerate dehydrogenase E1 component subunit beta: Bcep18194_A4361.
  Enzyme N6-(lipoyl)lysine + 2-Methyl-1-hydroxybutyl-ThPP => [Dihydrolipoyllysine-residue (2-methylpropanoyl)transferase] S-(2-methylbutanoyl)dihydrolipoyllysine + Thiamin diphosphate. 2-Methyl-1-hydroxybutyl-ThPP + Enzyme N6-(lipoyl)lysine <=> [Dihydrolipoyllysine-residue (2-methylpropanoyl)transferase] S-(2-methylbutanoyl)dihydrolipoyllysine + Thiamin diphosphate (R07604, EC 1.2.4.4). Catalysed by 2-oxoisovalerate dehydrogenase E1 component subunit alpha: Bcep18194_A4360; 2-oxoisovalerate dehydrogenase E1 component subunit beta: Bcep18194_A4361.
  [Dihydrolipoyllysine-residue (2-methylpropanoyl)transferase] S-(2-methylbutanoyl)dihydrolipoyllysine => (S)-2-Methylbutanoyl-CoA + Enzyme N6-(dihydrolipoyl)lysine. (S)-2-Methylbutanoyl-CoA + Enzyme N6-(dihydrolipoyl)lysine <=> CoA + [Dihydrolipoyllysine-residue (2-methylpropanoyl)transferase] S-(2-methylbutanoyl)dihydrolipoyllysine (R03174, EC 2.3.1.168). Catalysed by 2-oxoisovalerate dehydrogenase E2 component (dihydrolipoyl transacylase): Bcep18194_A4362.
  (S)-2-Methylbutanoyl-CoA => 2-Methylbut-2-enoyl-CoA. (S)-2-Methylbutanoyl-CoA + Acceptor <=> 2-Methylbut-2-enoyl-CoA + Reduced acceptor (R03172, EC 1.3.8.7). Catalysed by acyl-CoA dehydrogenase: Bcep18194_C7425, Bcep18194_B3035, Bcep18194_B1805, Bcep18194_C7297, Bcep18194_A4816, Bcep18194_C7290, Bcep18194_C7184, Bcep18194_C6743, Bcep18194_C6744, Bcep18194_C7126, Bcep18194_B2643.
  2-Methylbut-2-enoyl-CoA => (2S,3S)-3-Hydroxy-2-methylbutanoyl-CoA. (2S,3S)-3-Hydroxy-2-methylbutanoyl-CoA <=> 2-Methylbut-2-enoyl-CoA + H2O (R04204, EC 4.2.1.17). Catalysed by enoyl-CoA hydratase: Bcep18194_A3631; 3-hydroxyacyl-CoA dehydrogenase / enoyl-CoA hydratase / 3-hydroxybutyryl-CoA epimerase: Bcep18194_C7186.
  (2S,3S)-3-Hydroxy-2-methylbutanoyl-CoA <=> 2-Methylacetoacetyl-CoA. (2S,3S)-3-Hydroxy-2-methylbutanoyl-CoA + NAD+ <=> 2-Methylacetoacetyl-CoA + NADH + H+ (R04203, EC 1.1.1.35). Catalysed by 3-hydroxyacyl-CoA dehydrogenase / enoyl-CoA hydratase / 3-hydroxybutyryl-CoA epimerase: Bcep18194_C7186.
  2-Methylacetoacetyl-CoA => Propanoyl-CoA + Acetyl-CoA. Propanoyl-CoA + Acetyl-CoA <=> CoA + 2-Methylacetoacetyl-CoA (R00927, EC 2.3.1.16). Catalysed by acetyl-CoA acyltransferase: Bcep18194_A6046, Bcep18194_C7118.
  Acetyl-CoA <=> Acetoacetyl-CoA. 2 Acetyl-CoA <=> CoA + Acetoacetyl-CoA (R00238, EC 2.3.1.16, 2.3.1.9). Catalysed by acetyl-CoA C-acetyltransferase: Bcep18194_C7185, Bcep18194_C6652, Bcep18194_C6874, Bcep18194_C7332, Bcep18194_C7151, Bcep18194_B1439, Bcep18194_A6102, Bcep18194_A5080, Bcep18194_A5091, Bcep18194_A5205, Bcep18194_C7559, Bcep18194_B3098, Bcep18194_B1445; acetyl-CoA acyltransferase: Bcep18194_A6046, Bcep18194_C7118.
  [Dihydrolipoyllysine-residue (2-methylpropanoyl)transferase] S-(2-methylpropanoyl)dihydrolipoyllysine => 2-Methylpropanoyl-CoA + Enzyme N6-(dihydrolipoyl)lysine. 2-Methylpropanoyl-CoA + Enzyme N6-(dihydrolipoyl)lysine <=> CoA + [Dihydrolipoyllysine-residue (2-methylpropanoyl)transferase] S-(2-methylpropanoyl)dihydrolipoyllysine (R02662, EC 2.3.1.168). Catalysed by 2-oxoisovalerate dehydrogenase E2 component (dihydrolipoyl transacylase): Bcep18194_A4362.
  2-Methylpropanoyl-CoA => 2-Methylprop-2-enoyl-CoA. 2-Methylpropanoyl-CoA + Acceptor <=> 2-Methylprop-2-enoyl-CoA + Reduced acceptor (R02661, EC 1.3.8.7). Catalysed by acyl-CoA dehydrogenase: Bcep18194_C7425, Bcep18194_B3035, Bcep18194_B1805, Bcep18194_C7297, Bcep18194_A4816, Bcep18194_C7290, Bcep18194_C7184, Bcep18194_C6743, Bcep18194_C6744, Bcep18194_C7126, Bcep18194_B2643.
  2-Methylprop-2-enoyl-CoA => (S)-3-Hydroxyisobutyryl-CoA. 2-Methylprop-2-enoyl-CoA + H2O <=> (S)-3-Hydroxyisobutyryl-CoA (R04224, EC 4.2.1.17). Catalysed by enoyl-CoA hydratase: Bcep18194_A3631; 3-hydroxyacyl-CoA dehydrogenase / enoyl-CoA hydratase / 3-hydroxybutyryl-CoA epimerase: Bcep18194_C7186.
  (S)-3-Hydroxyisobutyrate <=> (S)-Methylmalonate semialdehyde. (S)-3-Hydroxyisobutyrate + NAD+ <=> (S)-Methylmalonate semialdehyde + NADH + H+ (R05066, EC 1.1.1.31). Catalysed by 3-hydroxyisobutyrate dehydrogenase: Bcep18194_B2531, Bcep18194_B2034, Bcep18194_B0717, Bcep18194_A5291.
  (S)-Methylmalonate semialdehyde => Methylmalonate. (S)-Methylmalonate semialdehyde + NAD+ + H2O <=> Methylmalonate + NADH + H+ (R03869, EC 1.2.1.3). Catalysed by aldehyde dehydrogenase (NAD+): Bcep18194_C7342, Bcep18194_A5745, Bcep18194_C7305, Bcep18194_A5054, Bcep18194_B1170, Bcep18194_C7278, Bcep18194_C7485, Bcep18194_C6785, Bcep18194_C7546.
  3-Methylcrotonyl-CoA <=> 3-Hydroxyisovaleryl-CoA. 3-Hydroxyisovaleryl-CoA <=> 3-Methylcrotonyl-CoA + H2O (R04137, EC 4.2.1.17). Catalysed by enoyl-CoA hydratase: Bcep18194_A3631; 3-hydroxyacyl-CoA dehydrogenase / enoyl-CoA hydratase / 3-hydroxybutyryl-CoA epimerase: Bcep18194_C7186.
  Acetoacetate <=> Acetoacetyl-CoA. Succinyl-CoA + Acetoacetate <=> Succinate + Acetoacetyl-CoA (R00410, EC 2.8.3.5). Catalysed by 3-oxoacid CoA-transferase subunit A: Bcep18194_A4610; 3-oxoacid CoA-transferase subunit B: Bcep18194_A4611.
  Acetoacetate => Acetoacetyl-CoA. ATP + Acetoacetate + CoA <=> AMP + Diphosphate + Acetoacetyl-CoA (R01357, EC 6.2.1.16). Catalysed by acetoacetyl-CoA synthetase: Bcep18194_B1209.
  L-Valine <=> 3-Methyl-2-oxobutanoic acid. L-Valine + 2-Oxoglutarate <=> 3-Methyl-2-oxobutanoic acid + L-Glutamate (R01214, EC 2.6.1.42). Catalysed by branched-chain amino acid aminotransferase: Bcep18194_A5962.
  2-Methyl-3-oxopropanoate => Propanoyl-CoA. 2-Methyl-3-oxopropanoate + CoA + NAD+ <=> Propanoyl-CoA + CO2 + NADH + H+ (R00922, EC 1.2.1.27). Catalysed by malonate-semialdehyde dehydrogenase (acetylating) / methylmalonate-semialdehyde dehydrogenase: Bcep18194_B2033, Bcep18194_B1697, Bcep18194_A4576, Bcep18194_B0716.
  L-Isoleucine <=> (S)-3-Methyl-2-oxopentanoic acid. L-Isoleucine + 2-Oxoglutarate <=> (S)-3-Methyl-2-oxopentanoic acid + L-Glutamate (R02199, EC 2.6.1.42). Catalysed by branched-chain amino acid aminotransferase: Bcep18194_A5962.
  L-3-Aminoisobutanoate <=> (S)-Methylmalonate semialdehyde. L-Alanine + (S)-Methylmalonate semialdehyde <=> Pyruvate + L-3-Aminoisobutanoate (R04187, EC 2.6.1.18). Catalysed by beta-alanine--pyruvate transaminase: Bcep18194_B1698.

Modules complete in this genome
  Leucine degradation, leucine => acetoacetate + acetyl-CoA (M00036)
